ABC transporters - Devosia rhizoryzae
KEGG pathway drh02010
Organism: Devosia rhizoryzae (Prokaryotes > Bacteria > Alphaproteobacteria > Devosia)
Projected from a reference pathway through KEGG orthologs, so not all of it need apply to this organism.
Class: Environmental Information Processing > Membrane transport

The ATP-binding cassette (ABC) transporters form one of the largest known protein families, and are widespread in bacteria, archaea, and eukaryotes. They couple ATP hydrolysis to active transport of a wide variety of substrates such as ions, sugars, lipids, sterols, peptides, proteins, and drugs. The structure of a prokaryotic ABC transporter usually consists of three components; typically two integral membrane proteins each having six transmembrane segments, two peripheral proteins that bind and hydrolyze ATP, and a periplasmic (or lipoprotein) substrate-binding protein. Many of the genes for the three components form operons as in fact observed in many bacterial and archaeal genomes. On the other hand, in a typical eukaryotic ABC transporter, the membrane spanning protein and the ATP-binding protein are fused, forming a multi-domain protein with the membrane-spanning domain (MSD) and the nucleotide-binding domain (NBD).

[Interactions and regulation (reference wiring, genes placed by orthology)]
- Sulfate/Thiosulfate is linked to the complex of JI748_03615 [cysA] + cysW + cysT + JI748_05630 [cysP] (relation type not given).
- Orthophosphate is linked to the complex of JI748_02975 [pstB] + pstA + pstC + JI748_02990 [pstS] (relation type not given).
- Orthophosphoric monoester is linked to the complex of phnC + phnE + phnD (relation type not given).
- Taurine is linked to the complex of JI748_12020 [tauB] + JI748_12015 [tauC] + tauA (relation type not given).
- Thiamine is linked to the complex of JI748_00865 [thiQ] + JI748_00860 [thiP] + JI748_00855 [thiB] (relation type not given).
- Fe3+ is linked to the complex of JI748_11785 [afuC]/JI748_11800 [afuC]/JI748_16375 [afuC] + JI748_11780 [afuB]/JI748_11795 [afuB]/JI748_16380 [afuB] + JI748_11790 [afuA]/JI748_11805 [afuA]/JI748_16385 [afuA] (relation type not given).
- Molybdate is linked to the complex of modB + modA (relation type not given).
- L-Cystine is linked to the complex of JI748_09815 [tcyC] + JI748_09820 [tcyB] + JI748_09825 [tcyA] (relation type not given).
- L-Amino acid is linked to the complex of JI748_07160 [aapP]/JI748_07610 [aapP] + JI748_07615 [aapM] + JI748_07620 [aapQ] + JI748_07605 [aapJ]/JI748_07625 [aapJ] (relation type not given).
- Lipoprotein is linked to the complex of JI748_06820 [lolD] + JI748_06825 [lolC_E_F] (relation type not given).
- Putrescine is linked to the complex of JI748_16595 [potI] + potA + JI748_16610 [potF] + JI748_16600 [potH] (relation type not given).
- Lipopolysaccharide is linked to the complex of lptB + JI748_08355 [lptG] + JI748_08350 [lptF] (relation type not given).
- Heme is linked to the complex of ccmA + ccmB + JI748_15605 [ccmC] (relation type not given).
- Maltose/Maltodextrin is linked to ugpC group (ugpC, JI748_00190 [malK], JI748_02025 [malK], JI748_11310 [malK], JI748_12955 [malK], JI748_07675 [msmX], JI748_11035 [msmX]) (relation type not given).
- Betaine/Choline/L-Proline is linked to the complex of JI748_12115 [proV] + JI748_12120 [proW] + proX/JI748_16765 [proX] (relation type not given).
- Betaine/Choline/L-Proline is linked to the complex of JI748_07360 [opuA] + JI748_07355 [opuBD]/JI748_07365 [opuBD] + JI748_03100 [opuC]/JI748_07350 [opuC] (relation type not given).
- Galactose oligosaccharide/Cyclomaltodextrin/Maltodextrin is linked to ugpC group (relation type not given).
- L-Valine/L-Leucine/L-Isoleucine is linked to the complex of JI748_06655 [livF]/JI748_16740 [livF] + JI748_06650 [livG]/JI748_16735 [livG] + JI748_16750 [livM] + JI748_06640 [livH]/JI748_16745 [livH] + JI748_03080 [livK]/JI748_06635 [livK]/JI748_16760 [livK] (relation type not given).
- Melibiose/Raffinose/Isomaltotriose is linked to the complex of ugpC/JI748_07675 [msmX]/JI748_11035 [msmX] + JI748_00185 [msmG]/JI748_11325 [msmG] + JI748_00180 [msmF]/JI748_11320 [msmF] + JI748_00175 [msmE]/JI748_11315 [msmE] (relation type not given).
- Lactose/L-Arabinose is linked to the complex of ugpC + JI748_07985 [lacG] + JI748_07980 [lacF] + JI748_07975 [lacE] (relation type not given).
- Mannitol/D-Sorbitol is linked to the complex of ugpC group + JI748_12950 [smoG] + JI748_12945 [smoF] + JI748_12940 [smoE] (relation type not given).
- Urea is linked to the complex of urtE + urtD + urtC + urtB + urtA (relation type not given).
- Sucrose/Maltose/alpha,alpha-Trehalose is linked to the complex of JI748_00255 [aglE] + ugpC/JI748_07675 [msmX]/JI748_11035 [msmX] + JI748_00245 [aglG] + JI748_00250 [aglF] (relation type not given).
- Aldotetraouronic acid is linked to the complex of JI748_10925 [lplC] + JI748_10930 [lplB] + JI748_10920 [lplA] (relation type not given).
- Oligopeptide is linked to the complex of JI748_00640 [oppF]/JI748_11855 [oppF] + JI748_00635 [oppD]/JI748_11860 [oppD] + JI748_00630 [oppC] + JI748_00625 [oppB] + JI748_00620 [oppA] (relation type not given).
- Dipeptide/Heme/5-Aminolevulinate is linked to the complex of JI748_07100 [dppF]/JI748_13505 [dppF] + JI748_07105 [dppD]/JI748_13500 [dppD] + JI748_07110 [dppC]/JI748_13495 [dppC] + JI748_07115 [dppB]/JI748_13490 [dppB] + JI748_07120 [dppA]/JI748_13485 [dppA] (relation type not given).
- alpha,alpha-Trehalose/Maltose is linked to the complex of JI748_00190 [malK] group (ugpC, JI748_00190 [malK], JI748_02025 [malK], JI748_11310 [malK], JI748_12955 [malK]) + JI748_02020 [thuG] + JI748_02015 [thuF] + JI748_02010 [thuE] (relation type not given).
- Cellobiose is linked to ugpC/JI748_07675 [msmX]/JI748_11035 [msmX] (relation type not given).
- alpha-1,5-L-Arabinobiose/alpha-1,5-L-Arabinotriose/alpha-1,5-L-Arabinotetraose is linked to ugpC/JI748_07675 [msmX]/JI748_11035 [msmX] (relation type not given).
- Chitobiose is linked to ugpC/JI748_07675 [msmX]/JI748_11035 [msmX] (relation type not given).
- Coelichelin/Fe-enterobactin is linked to the complex of JI748_07785 [desE]/JI748_07810 [fagD]/JI748_07850 [fagD] + JI748_07780 [fepD]/JI748_07845 [fepD] + JI748_07770 [fepC] + JI748_07775 [fepG]/JI748_07840 [fepG] (relation type not given).
- D-Glucose/D-Mannose is linked to the complex of ugpC/JI748_07675 [msmX]/JI748_11035 [msmX] + JI748_07680 [gtsC]/JI748_16330 [gtsC] + JI748_07685 [gtsB]/JI748_16335 [gtsB] + JI748_07690 [gtsA]/JI748_16340 [gtsA] (relation type not given).
- Adenosine/Inosine/Uridine is linked to the complex of JI748_02180 [bmpA]/JI748_11140 [bmpA]/JI748_12520 [bmpA] + JI748_02175 [nupC]/JI748_11125 [nupC]/JI748_12505 [nupC] + JI748_02165 [nupA]/JI748_11135 [nupA]/JI748_12515 [nupA] + JI748_02170 [nupB]/JI748_11130 [nupB]/JI748_12510 [nupB] (relation type not given).
- Zinc cation is linked to the complex of JI748_10515 [znuC] + JI748_10520 [znuB] + JI748_10510 [znuA] (relation type not given).
- Fe2+/Manganese is linked to the complex of JI748_14305 [sitB] + JI748_14295 [sitD] + JI748_14300 [sitC] + JI748_14310 [sitA] (relation type not given).
- AI-2/D-Ribose/D-Xylose is linked to the complex of JI748_09400 [rbsA] group (JI748_09400 [rbsA], JI748_10865 [rbsA], JI748_13215 [rbsA], JI748_16435 [rbsA]) + JI748_09395 [rbsC] group (JI748_09395 [rbsC], JI748_10860 [rbsC], JI748_13225 [rbsC], JI748_16430 [rbsC]) + JI748_09390 [rbsB] group (JI748_09390 [rbsB], JI748_10855 [rbsB], JI748_13230 [rbsB], JI748_16425 [rbsB]) (relation type not given).
- D-Galactofuranose is linked to the complex of JI748_01630 [ytfQ] + JI748_01635 [ytfR] + yjfF/JI748_01640 [ytfT] (relation type not given).
- Biotin is linked to JI748_09845 [bioY] (relation type not given).
- D-Rhamnose is linked to the complex of JI748_09300 [rhaT] + JI748_09290 [rhaQ] + JI748_09295 [rhaP] + rhaS (relation type not given).
- Erythritol is linked to the complex of JI748_00140 [eryE] + JI748_00145 [eryF] + JI748_00155 [eryG] (relation type not given).
- Xylitol is linked to JI748_13220 [xltB] (relation type not given).
- Biotin is linked to JI748_09845 [bioY] (relation type not given).
- sn-Glycerol 3-phosphate is linked to the complex of JI748_03625 [ugpC] + ugpE + ugpA + ugpB (relation type not given).

[Genes]
- JI748_05630: sulfate ABC transporter substrate-binding protein [K02048]
- JI748_03595: sulfate ABC transporter substrate-binding protein [K23163]
- cysT (JI748_03605): sulfate ABC transporter permease subunit CysT [K02046]
- cysT (JI748_05625): sulfate ABC transporter permease subunit CysT [K02046]
- cysW (JI748_03610): sulfate ABC transporter permease subunit CysW [K02047]
- cysW (JI748_05620): sulfate ABC transporter permease subunit CysW [K02047]
- JI748_03615: sulfate/molybdate ABC transporter ATP-binding protein [K02045; EC 7.3.2.3]
- tauA (JI748_12025): taurine ABC transporter substrate-binding protein [K15551]
- JI748_12015: ABC transporter permease subunit [K15552]
- JI748_12020: ATP-binding cassette domain-containing protein [K10831; EC 7.6.2.7]
- modA (JI748_00310): molybdate ABC transporter substrate-binding protein [K02020]
- modB (JI748_00315): molybdate ABC transporter permease subunit [K02018]
- JI748_11790: extracellular solute-binding protein [K02012]
- JI748_11805: extracellular solute-binding protein [K02012]
- JI748_16385: extracellular solute-binding protein [K02012]
- JI748_11780: iron ABC transporter permease [K02011]
- JI748_11795: iron ABC transporter permease [K02011]
- JI748_16380: iron ABC transporter permease [K02011]
- JI748_11785: ABC transporter ATP-binding protein [K02010; EC 7.2.2.7]
- JI748_11800: ABC transporter ATP-binding protein [K02010; EC 7.2.2.7]
- JI748_16375: ABC transporter ATP-binding protein [K02010; EC 7.2.2.7]
- JI748_00855: thiamine ABC transporter substrate binding subunit [K02064]
- JI748_00860: hypothetical protein [K02063]
- JI748_00865: ATP-binding cassette domain-containing protein [K02062; EC 7.6.2.15]
- JI748_16610: polyamine ABC transporter substrate-binding protein [K11073]
- JI748_16595: ABC transporter permease subunit [K11074]
- JI748_16600: ABC transporter permease subunit [K11075]
- potA (JI748_16605): polyamine ABC transporter ATP-binding protein [K11076; EC 7.6.2.16]
- proX (JI748_12125): glycine betaine/L-proline ABC transporter substrate-binding protein ProX [K02002]
- JI748_16765: hypothetical protein [K02002]
- JI748_12120: proline/glycine betaine ABC transporter permease [K02001]
- JI748_12115: glycine betaine/L-proline ABC transporter ATP-binding protein [K02000; EC 7.6.2.9]
- JI748_03100: ABC transporter substrate-binding protein [K05845]
- JI748_07350: ABC transporter substrate-binding protein [K05845]
- JI748_07355: ABC transporter permease [K05846]
- JI748_07365: ABC transporter permease [K05846]
- JI748_07360: ABC transporter ATP-binding protein [K05847; EC 7.6.2.9]
- JI748_00190: ABC transporter ATP-binding protein [K10111; EC 7.5.2.-]
- JI748_02025: ABC transporter ATP-binding protein [K10111; EC 7.5.2.-]
- JI748_11310: ABC transporter ATP-binding protein [K10111; EC 7.5.2.-]
- JI748_12955: ABC transporter ATP-binding protein [K10111; EC 7.5.2.-]
- ugpC (JI748_13090): sn-glycerol-3-phosphate ABC transporter ATP-binding protein UgpC [K10111; EC 7.5.2.-]
- ugpC (JI748_13955): sn-glycerol-3-phosphate ABC transporter ATP-binding protein UgpC [K10111; EC 7.5.2.-]
- ugpC (JI748_00240): sn-glycerol-3-phosphate ABC transporter ATP-binding protein UgpC [K10112; EC 7.5.2.-]
- JI748_07675: ABC transporter ATP-binding protein [K10112; EC 7.5.2.-]
- ugpC (JI748_08585): sn-glycerol-3-phosphate ABC transporter ATP-binding protein UgpC [K10112; EC 7.5.2.-]
- ugpC (JI748_10905): sn-glycerol-3-phosphate ABC transporter ATP-binding protein UgpC [K10112; EC 7.5.2.-]
- JI748_11035: ABC transporter ATP-binding protein [K10112; EC 7.5.2.-]
- ugpC (JI748_11080): sn-glycerol-3-phosphate ABC transporter ATP-binding protein UgpC [K10112; EC 7.5.2.-]
- ugpC (JI748_12875): sn-glycerol-3-phosphate ABC transporter ATP-binding protein UgpC [K10112; EC 7.5.2.-]
- ugpC (JI748_16325): sn-glycerol-3-phosphate ABC transporter ATP-binding protein UgpC [K10112; EC 7.5.2.-]
- JI748_00175: extracellular solute-binding protein [K10117]
- JI748_11315: extracellular solute-binding protein [K10117]
- JI748_00180: sugar ABC transporter permease [K10118]
- JI748_11320: sugar ABC transporter permease [K10118]
- JI748_00185: carbohydrate ABC transporter permease [K10119]
- JI748_11325: carbohydrate ABC transporter permease [K10119]
- JI748_07975: sugar ABC transporter substrate-binding protein [K10188]
- JI748_07980: sugar ABC transporter permease [K10189]
- JI748_07985: carbohydrate ABC transporter permease [K10190]
- ugpC (JI748_07990): sn-glycerol-3-phosphate ABC transporter ATP-binding protein UgpC [K10191]
- JI748_12940: sugar ABC transporter substrate-binding protein [K10227]
- JI748_12945: sugar ABC transporter permease [K10228]
- JI748_12950: carbohydrate ABC transporter permease [K10229]
- JI748_00255: hypothetical protein [K10232]
- JI748_00250: sugar ABC transporter permease [K10233]
- JI748_00245: carbohydrate ABC transporter permease [K10234]
- JI748_10920: extracellular solute-binding protein [K17318]
- JI748_10930: sugar ABC transporter permease [K17319]
- JI748_10925: carbohydrate ABC transporter permease [K17320]
- JI748_02010: ABC transporter substrate-binding protein [K10236]
- JI748_02015: sugar ABC transporter permease [K10237]
- JI748_02020: carbohydrate ABC transporter permease [K10238]
- JI748_01950: sugar-binding protein [K10546]
- JI748_12765: sugar-binding protein [K10546]
- JI748_01960: sugar ABC transporter permease [K10547]
- JI748_01955: ATP-binding cassette domain-containing protein [K10548; EC 7.5.2.-]
- JI748_02180: BMP family ABC transporter substrate-binding protein [K07335]
- JI748_11140: BMP family protein [K07335]
- JI748_12520: BMP family ABC transporter substrate-binding protein [K07335]
- JI748_02170: ABC transporter permease [K23535]
- JI748_11130: ABC transporter permease [K23535]
- JI748_12510: ABC transporter permease [K23535]
- JI748_02175: ABC transporter permease [K23536]
- JI748_11125: ABC transporter permease [K23536]
- JI748_12505: ABC transporter permease [K23536]
- JI748_02165: ABC transporter ATP-binding protein [K23537]
- JI748_11135: ABC transporter ATP-binding protein [K23537]
- JI748_12515: ABC transporter ATP-binding protein [K23537]
- JI748_07690: carbohydrate ABC transporter substrate-binding protein [K17315]
- JI748_16340: carbohydrate ABC transporter substrate-binding protein [K17315]
- JI748_07685: sugar ABC transporter permease [K17316]
- JI748_16335: sugar ABC transporter permease [K17316]
- JI748_07680: carbohydrate ABC transporter permease [K17317]
- JI748_16330: carbohydrate ABC transporter permease [K17317]
- JI748_09390: substrate-binding domain-containing protein [K10439]
- JI748_10855: substrate-binding domain-containing protein [K10439]
- JI748_13230: substrate-binding domain-containing protein [K10439]
- JI748_16425: ABC transporter substrate-binding protein [K10439]
- JI748_09395: ABC transporter permease [K10440]
- JI748_10860: ABC transporter permease [K10440]
- JI748_13225: ABC transporter permease [K10440]
- JI748_16430: ABC transporter permease [K10440]
- JI748_09400: sugar ABC transporter ATP-binding protein [K10441; EC 7.5.2.7]
- JI748_10865: sugar ABC transporter ATP-binding protein [K10441; EC 7.5.2.7]
- JI748_13215: sugar ABC transporter ATP-binding protein [K10441; EC 7.5.2.7]
- JI748_16435: sugar ABC transporter ATP-binding protein [K10441; EC 7.5.2.7]
- JI748_01630: ABC transporter substrate-binding protein [K23508]
- JI748_01640: ABC transporter permease [K23509]
- yjfF (JI748_01645): sugar ABC transporter permease YjfF [K23509]
- JI748_01635: sugar ABC transporter ATP-binding protein [K10820; EC 7.5.2.9]
- rhaS (JI748_09305): rhamnose ABC transporter substrate-binding protein [K10559]
- JI748_09295: ABC transporter permease [K10560]
- JI748_09290: ABC transporter permease [K10561]
- JI748_09300: sugar ABC transporter ATP-binding protein [K10562; EC 7.5.2.-]
- JI748_00155: D-ribose ABC transporter substrate-binding protein [K17202]
- JI748_00145: ABC transporter permease [K17203]
- JI748_00140: sugar ABC transporter ATP-binding protein [K17204]
- JI748_13220: ABC transporter permease [K17206]
- ugpB (JI748_03640): sn-glycerol-3-phosphate ABC transporter substrate-binding protein UgpB [K05813]
- ugpA (JI748_03635): sn-glycerol-3-phosphate ABC transporter permease UgpA [K05814]
- ugpE (JI748_03630): sn-glycerol-3-phosphate ABC transporter permease UgpE [K05815]
- JI748_03625: sn-glycerol-3-phosphate import ATP-binding protein UgpC [K05816; EC 7.6.2.10]
- JI748_02990: substrate-binding domain-containing protein [K02040]
- pstC (JI748_02985): phosphate ABC transporter permease subunit PstC [K02037]
- pstA (JI748_02980): phosphate ABC transporter permease PstA [K02038]
- JI748_02975: phosphate ABC transporter ATP-binding protein [K02036; EC 7.3.2.1]
- phnD (JI748_14020): phosphonate ABC transporter substrate-binding protein [K02044]
- phnE (JI748_14025): phosphonate ABC transporter, permease protein PhnE [K02042]
- phnE (JI748_14030): phosphonate ABC transporter, permease protein PhnE [K02042]
- phnC (JI748_14015): phosphonate ABC transporter ATP-binding protein [K02041; EC 7.3.2.2]
- JI748_07605: transporter substrate-binding domain-containing protein [K09969]
- JI748_07625: amino acid ABC transporter substrate-binding protein [K09969]
- JI748_07620: amino acid ABC transporter permease [K09970]
- JI748_07615: amino acid ABC transporter permease [K09971]
- JI748_07160: amino acid ABC transporter ATP-binding protein [K09972; EC 7.4.2.1]
- JI748_07610: amino acid ABC transporter ATP-binding protein [K09972; EC 7.4.2.1]
- JI748_09825: amino acid ABC transporter substrate-binding protein [K02424]
- JI748_09820: amino acid ABC transporter permease [K10009]
- JI748_09815: amino acid ABC transporter ATP-binding protein [K10010; EC 7.4.2.1]
- JI748_03080: amino acid ABC transporter substrate-binding protein [K01999]
- JI748_06635: substrate-binding protein [K01999]
- JI748_16760: ABC transporter substrate-binding protein [K01999]
- JI748_06640: branched-chain amino acid ABC transporter permease [K01997]
- JI748_16745: branched-chain amino acid ABC transporter permease [K01997]
- JI748_16750: branched-chain amino acid ABC transporter permease [K01998]
- JI748_06650: ABC transporter ATP-binding protein [K01995]
- JI748_16735: ABC transporter ATP-binding protein [K01995]
- JI748_06655: ABC transporter ATP-binding protein [K01996]
- JI748_16740: ABC transporter ATP-binding protein [K01996]
- urtA (JI748_03800): urea ABC transporter substrate-binding protein [K11959]
- urtB (JI748_03795): urea ABC transporter permease subunit UrtB [K11960]
- urtC (JI748_03790): urea ABC transporter permease subunit UrtC [K11961]
- urtD (JI748_03785): urea ABC transporter ATP-binding protein UrtD [K11962]
- urtE (JI748_03780): urea ABC transporter ATP-binding subunit UrtE [K11963]
- JI748_00620: peptide ABC transporter substrate-binding protein [K15580]
- JI748_00625: ABC transporter permease subunit [K15581]
- JI748_00630: ABC transporter permease subunit [K15582]
- JI748_00635: ATP-binding cassette domain-containing protein [K15583]
- JI748_11860: ABC transporter ATP-binding protein [K15583]
- JI748_00640: ATP-binding cassette domain-containing protein [K10823]
- JI748_11855: ATP-binding cassette domain-containing protein [K10823]
- JI748_07120: peptide ABC transporter substrate-binding protein [K12368]
- JI748_13485: ABC transporter substrate-binding protein [K12368]
- JI748_07115: ABC transporter permease [K12369]
- JI748_13490: ABC transporter permease subunit [K12369]
- JI748_07110: ABC transporter permease [K12370]
- JI748_13495: ABC transporter permease subunit [K12370]
- JI748_07105: ABC transporter ATP-binding protein [K12371]
- JI748_13500: ABC transporter ATP-binding protein [K12371]
- JI748_07100: ABC transporter ATP-binding protein [K12372]
- JI748_13505: dipeptide ABC transporter ATP-binding protein [K12372]
- JI748_01725: ABC transporter substrate-binding protein [K13893]
- JI748_01740: microcin C ABC transporter permease YejB [K13894]
- JI748_01735: ABC transporter permease [K13895]
- JI748_01730: ABC transporter ATP-binding protein [K13896]
- JI748_07785: ABC transporter substrate-binding protein [K25287]
- JI748_07810: ABC transporter substrate-binding protein [K25286]
- JI748_07850: iron-siderophore ABC transporter substrate-binding protein [K25286]
- JI748_07780: iron chelate uptake ABC transporter family permease subunit [K23186]
- JI748_07845: iron ABC transporter permease [K23186]
- JI748_07775: iron chelate uptake ABC transporter family permease subunit [K23187]
- JI748_07840: iron ABC transporter permease [K23187]
- JI748_07770: ABC transporter ATP-binding protein [K23188; EC 7.2.2.17, 7.2.2.-]
- JI748_10510: zinc ABC transporter substrate-binding protein [K09815]
- JI748_10520: metal ABC transporter permease [K09816]
- JI748_10515: metal ABC transporter ATP-binding protein [K09817; EC 7.2.2.20]
- JI748_14310: metal ABC transporter substrate-binding protein [K11604]
- JI748_14300: metal ABC transporter permease [K11605]
- JI748_14295: metal ABC transporter permease [K11606]
- JI748_14305: manganese/iron ABC transporter ATP-binding protein [K11607]
- JI748_09845: biotin transporter BioY [K03523]
- JI748_06825: ABC transporter permease [K09808]
- JI748_06820: ABC transporter ATP-binding protein [K09810; EC 7.6.2.-]
- JI748_15605: heme ABC transporter permease [K02195]
- ccmB (JI748_15610): heme exporter protein CcmB [K02194]
- ccmA (JI748_15615): heme ABC exporter ATP-binding protein CcmA [K02193; EC 7.6.2.5]
- JI748_08350: LptF/LptG family permease [K07091]
- JI748_08355: LptF/LptG family permease [K11720]
- lptB (JI748_14540): LPS export ABC transporter ATP-binding protein [K06861; EC 7.5.2.5]
- JI748_16905: ABC transporter permease [K09811]
- ftsE (JI748_16910): cell division ATP-binding protein FtsE [K09812]
- JI748_10315: ABC transporter ATP-binding protein [K18889]
- JI748_10310: ABC transporter ATP-binding protein [K18890]
- JI748_08700: ABC transporter ATP-binding protein/permease [K24821]
- JI748_08890: ABC transporter ATP-binding protein [K18893]
- JI748_08895: ABC transporter ATP-binding protein [K18893]
- JI748_05180: type I secretion system permease/ATPase [K12536]
- JI748_16280: type I secretion system permease/ATPase [K12536]
- cydC (JI748_09365): thiol reductant ABC exporter subunit CydC [K16012]
- cydD (JI748_09360): thiol reductant ABC exporter subunit CydD [K16013]

[Compounds on the reference map, across all species]
Orthophosphate; L-Glutamate; D-Glucose; Heme; Manganese; Glycine; Zinc cation; L-Alanine; L-Lysine; L-Aspartate; Glutathione; Sulfate; L-Arginine; L-Glutamine; L-Serine; Copper; L-Ornithine; L-Phenylalanine; Urea; Nitrite; Sucrose; sn-Glycerol 3-phosphate; D-Fructose; Oligopeptide; Dipeptide; Choline; Glycerol; Biotin; D-Ribose; L-Leucine; Putrescine; L-Histidine; myo-Inositol; N-Acetyl-D-glucosamine; L-Proline; L-Amino acid; D-Mannose; Cobalt ion; D-Xylose; L-Valine; Cellobiose; L-Threonine; Maltose; Adenosine; Lactose; Nitrate; Taurine; Riboflavin; L-Arabinose; HCO3-; Nickel; Inosine; Uridine; Spermidine; Thiosulfate; Deoxyguanosine; D-Galacturonate; Lipopolysaccharide; Thiamine; Xylitol; Guanosine; Mannitol; L-Isoleucine; 5-Aminolevulinate; Pectate; Cytidine; Carnitine; L-Cystine; Raffinose; Erythritol; Deoxyuridine; Deoxyadenosine; Betaine; D-Sorbitol; D-Methionine; Phospholipid; Deoxycytidine; Choline sulfate; Cyclomaltodextrin; alpha,alpha-Trehalose; Orthophosphoric monoester; Hydroxyproline; Inositol 1-phosphate; 4-Trimethylammoniobutanoate; 4-Amino-5-hydroxymethyl-2-methylpyrimidine; Sodium cation; Cyanate; D-Allose; Phthalate; Xylobiose; Bacitracin; Chitobiose; Nopaline; D-Rhamnose; Xanthosine; Lipoprotein; Maltotriose; Maltodextrin; Oleandomycin; Isomaltotriose; Digalacturonate; 2-Aminoethylphosphonate; Galactose oligosaccharide; Methyl beta-D-galactoside; (E)-4-(Trimethylammonio)but-2-enoate; Octopine; Ciprofloxacin; Melibiose; Deoxyinosine; Vitamin B12; Fe(III)hydroxamate; Fe(III)dicitrate; Fe-enterobactin; Molybdate; Norfloxacin; Capsular polysaccharide; Lipo-oligosaccharide; Teichoic acid; Hemine; Sparfloxacin; Moxifloxacin; Polymyxin B; Colistin sulfate; Fe2+; Fe3+; Alkanesulfonate; Coelichelin; AI-2; Mannopine; Nickel(2+); N-Formyl-4-amino-5-aminomethyl-2-methylpyrimidine; alpha-1,5-L-Arabinobiose; alpha-1,5-L-Arabinotriose; alpha-1,5-L-Arabinotetraose; Aldotetraouronic acid; Tungstate; D-Galactofuranose; S-Methyl-L-cysteine; Maltotetraose
